Vesicle trafficking > ER export trafficking > Coat protein II (COPII) coatomer machinery > coat protein recruiting
Zoysia japonica ssp. nagirizaki, MapMan bin assignment (PLAZA 5.0)

Identifier: 22.1.1.2
Parent bin: Vesicle trafficking > ER export trafficking > Coat protein II (COPII) coatomer machinery
Child terms with annotated genes: Vesicle trafficking > ER export trafficking > Coat protein II (COPII) coatomer machinery > coat protein recruiting > small GTPase (Sar1) (5); Vesicle trafficking > ER export trafficking > Coat protein II (COPII) coatomer machinery > coat protein recruiting > Sar1-GTPase-regulating protein (Sec16) (1)

Vesicle trafficking > ER export trafficking > Coat protein II (COPII) coatomer machinery > coat protein recruiting > small GTPase (Sar1) (5):
Zjn_sc00043.1.g01780.1.sm.mkhc, Zjn_sc00005.1.g08980.1.sm.mkhc, Zjn_sc00005.1.g01270.1.sm.mkhc, Zjn_sc00139.1.g00280.1.am.mkhc, Zjn_sc00137.1.g00170.1.sm.mk

Vesicle trafficking > ER export trafficking > Coat protein II (COPII) coatomer machinery > coat protein recruiting > Sar1-GTPase-regulating protein (Sec16) (1):
- Zjn_sc00184.1.g00110.1.sm.mkhc
